Organism: Paraburkholderia susongensis. Proteins placed by automatic annotation (unreviewed entries).

Member: phosphoenolpyruvate carboxykinase (GTP) (EC 4.1.1.32). Genes: pckG (SAMN06265784_103401, A0A1X7K634)
  oxaloacetate + GTP = phosphoenolpyruvate + GDP + CO2 [RHEA:10388]
Member: pyruvate, water dikinase (EC 2.7.9.2). Genes: SAMN06265784_101187 (A0A1X7I142)
  pyruvate + ATP + H2O = phosphoenolpyruvate + AMP + phosphate + 2 H(+) [RHEA:11364]
Member: glucose-6-phosphate isomerase (EC 5.3.1.9). Genes: pgi (SAMN06265784_102187, A0A1X7J462)
  alpha-D-glucose 6-phosphate = beta-D-fructose 6-phosphate [RHEA:11816]
Member: triose-phosphate isomerase (EC 5.3.1.1). Genes: tpiA (SAMN06265784_104636, A0A1X7L028)
  D-glyceraldehyde 3-phosphate = dihydroxyacetone phosphate [RHEA:18585]

Pathway: gluconeogenesis (carbohydrate biosynthesis) in Paraburkholderia susongensis.
